Lipid IV(A) biosynthesis in Jannaschia donghaensis

Class: Glycolipid biosynthesis. Proteins placed by automatic annotation (unreviewed entries).

Sub-pathway: lipid IV(A) from (3R)-3-hydroxytetradecanoyl-[acyl-carrier-protein] and UDP-N-acetyl-alpha-D-glucosamine
Step 2 of 6: UDP-3-O-acyl-N-acetylglucosamine deacetylase (EC 3.5.1.108). Genes: lpxC (JDO7802_02262, A0A0M6YIP9)
  a UDP-3-O-[(3R)-3-hydroxyacyl]-N-acetyl-alpha-D-glucosamine + H2O = a UDP-3-O-[(3R)-3-hydroxyacyl]-alpha-D-glucosamine + acetate [RHEA:67816]
Step 6 of 6: tetraacyldisaccharide 4'-kinase (EC 2.7.1.130). Genes: lpxK (JDO7802_01372, A0A0M6YHV1)
  a lipid A disaccharide + ATP = a lipid IVA + ADP + H(+) [RHEA:67840]
